A KEGG organism pathway
Organism: Lichenihabitans sp. PAMC28606 (Prokaryotes > Bacteria > Alphaproteobacteria > Lichenihabitans)
Genes are placed on KEGG's reference pathway by orthology. The organism may not use every step.

Reactions:
  UDP-N-acetyl-alpha-D-glucosamine => UDP-N-acetyl-3-(1-carboxyvinyl)-D-glucosamine. Phosphoenolpyruvate + UDP-N-acetyl-alpha-D-glucosamine <=> UDP-N-acetyl-3-(1-carboxyvinyl)-D-glucosamine + Orthophosphate (R00660, EC 2.5.1.7). Catalysed by UDP-N-acetylglucosamine 1-carboxyvinyltransferase: murA (LGH83_15120).
  UDP-N-acetyl-3-(1-carboxyvinyl)-D-glucosamine => UDP-N-acetylmuramate. UDP-N-acetylmuramate + NAD+ <=> UDP-N-acetyl-3-(1-carboxyvinyl)-D-glucosamine + NADH + H+ (R03191, EC 1.3.1.98). Catalysed by UDP-N-acetylmuramate dehydrogenase: murB (LGH83_00545).
  UDP-N-acetylmuramate => UDP-N-acetylmuramoyl-L-alanine. ATP + UDP-N-acetylmuramate + L-Alanine <=> ADP + Orthophosphate + UDP-N-acetylmuramoyl-L-alanine (R03193, EC 6.3.2.8). Catalysed by UDP-N-acetylmuramate--alanine ligase: murC (LGH83_00550).
  UDP-N-acetylmuramoyl-L-alanine => UDP-N-acetylmuramoyl-L-alanyl-D-glutamate. ATP + UDP-N-acetylmuramoyl-L-alanine + D-Glutamate <=> ADP + Orthophosphate + UDP-N-acetylmuramoyl-L-alanyl-D-glutamate (R02783, EC 6.3.2.9). Catalysed by UDP-N-acetylmuramoylalanine--D-glutamate ligase: murD (LGH83_00565).
  UDP-N-acetylmuramoyl-L-alanyl-gamma-D-glutamyl-L-lysine + D-Alanyl-D-alanine => UDPMurNAc(oyl-L-Ala-D-gamma-Glu-L-Lys-D-Ala-D-Ala). ATP + UDP-N-acetylmuramoyl-L-alanyl-gamma-D-glutamyl-L-lysine + D-Alanyl-D-alanine <=> ADP + Orthophosphate + UDPMurNAc(oyl-L-Ala-D-gamma-Glu-L-Lys-D-Ala-D-Ala) (R04573, EC 6.3.2.10). Catalysed by UDP-N-acetylmuramoyl-tripeptide--D-alanyl-D-alanine ligase: LGH83_00575.
  UDPMurNAc(oyl-L-Ala-D-gamma-Glu-L-Lys-D-Ala-D-Ala) + di-trans,poly-cis-Undecaprenyl phosphate => MurAc(oyl-L-Ala-D-gamma-Glu-L-Lys-D-Ala-D-Ala)-diphospho-undecaprenol. UDPMurNAc(oyl-L-Ala-D-gamma-Glu-L-Lys-D-Ala-D-Ala) + di-trans,poly-cis-Undecaprenyl phosphate <=> UMP + MurAc(oyl-L-Ala-D-gamma-Glu-L-Lys-D-Ala-D-Ala)-diphospho-undecaprenol (R05629, EC 2.7.8.13). Catalysed by phospho-N-acetylmuramoyl-pentapeptide-transferase: mraY (LGH83_00570).
  MurAc(oyl-L-Ala-D-gamma-Glu-L-Lys-D-Ala-D-Ala)-diphospho-undecaprenol => Undecaprenyl-diphospho-N-acetylmuramoyl-(N-acetylglucosamine)-L-alanyl-gamma-D-glutamyl-L-lysyl-D-alanyl-D-alanine. MurAc(oyl-L-Ala-D-gamma-Glu-L-Lys-D-Ala-D-Ala)-diphospho-undecaprenol + UDP-N-acetyl-alpha-D-glucosamine <=> Undecaprenyl-diphospho-N-acetylmuramoyl-(N-acetylglucosamine)-L-alanyl-gamma-D-glutamyl-L-lysyl-D-alanyl-D-alanine + UDP (R05662, EC 2.4.1.227). Catalysed by UDP-N-acetylglucosamine--N-acetylmuramyl-(pentapeptide) pyrophosphoryl-undecaprenol N-acetylglucosamine transferase: murG (LGH83_00555).
  UDP-N-acetylmuramoyl-L-alanyl-D-glutamate => UDP-N-acetylmuramoyl-L-alanyl-gamma-D-glutamyl-meso-2,6-diaminopimelate. ATP + UDP-N-acetylmuramoyl-L-alanyl-D-glutamate + meso-2,6-Diaminoheptanedioate <=> ADP + Orthophosphate + UDP-N-acetylmuramoyl-L-alanyl-gamma-D-glutamyl-meso-2,6-diaminopimelate (R02788, EC 6.3.2.13). Catalysed by UDP-N-acetylmuramoyl-L-alanyl-D-glutamate--2,6-diaminopimelate ligase: LGH83_00580.
  UDP-N-acetylmuramoyl-L-alanyl-gamma-D-glutamyl-meso-2,6-diaminopimelate + D-Alanyl-D-alanine => UDP-N-acetylmuramoyl-L-alanyl-D-glutamyl-6-carboxy-L-lysyl-D-alanyl-D-alanine. ATP + UDP-N-acetylmuramoyl-L-alanyl-gamma-D-glutamyl-meso-2,6-diaminopimelate + D-Alanyl-D-alanine <=> ADP + Orthophosphate + UDP-N-acetylmuramoyl-L-alanyl-D-glutamyl-6-carboxy-L-lysyl-D-alanyl-D-alanine (R04617, EC 6.3.2.10). Catalysed by UDP-N-acetylmuramoyl-tripeptide--D-alanyl-D-alanine ligase: LGH83_00575.
  UDP-N-acetylmuramoyl-L-alanyl-D-glutamyl-6-carboxy-L-lysyl-D-alanyl-D-alanine + di-trans,poly-cis-Undecaprenyl phosphate => Undecaprenyl-diphospho-N-acetylmuramoyl-L-alanyl-D-glutamyl-meso-2,6-diaminopimeloyl-D-alanyl-D-alanine. UDP-N-acetylmuramoyl-L-alanyl-D-glutamyl-6-carboxy-L-lysyl-D-alanyl-D-alanine + di-trans,poly-cis-Undecaprenyl phosphate <=> UMP + Undecaprenyl-diphospho-N-acetylmuramoyl-L-alanyl-D-glutamyl-meso-2,6-diaminopimeloyl-D-alanyl-D-alanine (R05630, EC 2.7.8.13). Catalysed by phospho-N-acetylmuramoyl-pentapeptide-transferase: mraY.
  Undecaprenyl-diphospho-N-acetylmuramoyl-L-alanyl-D-glutamyl-meso-2,6-diaminopimeloyl-D-alanyl-D-alanine => Undecaprenyl-diphospho-N-acetylmuramoyl-(N-acetylglucosamine)-L-alanyl-D-glutamyl-meso-2,6-diaminopimeloyl-D-alanyl-D-alanine. Undecaprenyl-diphospho-N-acetylmuramoyl-L-alanyl-D-glutamyl-meso-2,6-diaminopimeloyl-D-alanyl-D-alanine + UDP-N-acetyl-alpha-D-glucosamine <=> Undecaprenyl-diphospho-N-acetylmuramoyl-(N-acetylglucosamine)-L-alanyl-D-glutamyl-meso-2,6-diaminopimeloyl-D-alanyl-D-alanine + UDP (R05032, EC 2.4.1.227). Catalysed by UDP-N-acetylglucosamine--N-acetylmuramyl-(pentapeptide) pyrophosphoryl-undecaprenol N-acetylglucosamine transferase: murG.
  UDP-N-acetyl-3-(1-carboxyvinyl)-D-glucosamine => UDP-N-acetylmuramate. UDP-N-acetylmuramate + NADP+ <=> UDP-N-acetyl-3-(1-carboxyvinyl)-D-glucosamine + NADPH + H+ (R03192, EC 1.3.1.98). Catalysed by UDP-N-acetylmuramate dehydrogenase: murB.
  D-Alanine <=> D-Alanyl-D-alanine. ATP + 2 D-Alanine <=> ADP + Orthophosphate + D-Alanyl-D-alanine (R01150, EC 6.3.2.4). Catalysed by D-alanine-D-alanine ligase: LGH83_00540.
  trans,trans-Farnesyl diphosphate => di-trans,poly-cis-Undecaprenyl diphosphate. trans,trans-Farnesyl diphosphate + 8 Isopentenyl diphosphate <=> di-trans,poly-cis-Undecaprenyl diphosphate + 8 Diphosphate (R06447, EC 2.5.1.31). Catalysed by undecaprenyl diphosphate synthase: LGH83_04150.
  di-trans,poly-cis-Undecaprenyl diphosphate => di-trans,poly-cis-Undecaprenyl phosphate. di-trans,poly-cis-Undecaprenyl diphosphate + H2O <=> di-trans,poly-cis-Undecaprenyl phosphate + Orthophosphate (R05627, EC 3.6.1.27). Catalysed by undecaprenyl-diphosphatase: uppP (LGH83_09300).

Other genes on the map:
  mtgA (LGH83_06185): monofunctional biosynthetic peptidoglycan transglycosylase [K03814; EC 2.4.99.28]
  LGH83_17680: PBP1A family penicillin-binding protein [K05366; EC 2.4.99.28, 3.4.16.4]
  LGH83_00865: PBP1A family penicillin-binding protein [K05366; EC 2.4.99.28, 3.4.16.4]
  LGH83_04230: penicillin-binding protein 1A [K05366; EC 2.4.99.28, 3.4.16.4]
  pbpC (LGH83_13645): penicillin-binding protein 1C [K05367; EC 2.4.99.28]
  LGH83_00585: penicillin-binding protein 2 [K03587; EC 3.4.16.4]
  LGH83_02310: D-alanyl-D-alanine carboxypeptidase [K07258; EC 3.4.16.4]

This pathway is Peptidoglycan biosynthesis - Lichenihabitans sp. PAMC28606.
KEGG pathway liz00550
Class: Metabolism > Glycan biosynthesis and metabolism
